One subsystem of 9597 (GEMsforTrophicLevels), a genome-scale metabolic model of Pan paniscus: 8 reactions and 9 genes.

1. HMR_3356, EC 1.3.3.6
   (13Z)-eicosenoyl-CoA + O2 => H2O2 + trans,cis-2,13-eicosadienoyl-CoA  (peroxisome)
   Genes: ACOX3 or ACOX1

2. HMR_3357, EC 4.2.1.17
   H2O + trans,cis-2,13-eicosadienoyl-CoA => 3(S)-hydroxy-13-cis-eicosenoyl-CoA  (peroxisome)
   Genes: ECI1 and ECI2 and EHHADH and HADHA

3. HMR_3358, EC 1.1.1.35, 1.1.1.211
   3(S)-hydroxy-13-cis-eicosenoyl-CoA + NAD+ => 3-oxo-13-cis-eicosenoyl-CoA + H+ + NADH  (peroxisome)
   Genes: EHHADH and HSD17B4 and ACAA1

4. HMR_3359, EC 2.3.1.16
   3-oxo-13-cis-eicosenoyl-CoA + CoA => acetyl-CoA + cis-vaccenoyl-CoA  (peroxisome)
   Genes: MYO5B and ACAA1

5. HMR_3360, EC 1.3.3.6
   cis-vaccenoyl-CoA + O2 => H2O2 + trans,cis-octadeca-2,11-dienoyl-CoA  (peroxisome)
   Genes: ACOX3 or ACOX1

6. HMR_3361, EC 4.2.1.17
   H2O + trans,cis-octadeca-2,11-dienoyl-CoA => (S)-3-hydroxy-11-cis-octadecenoyl-CoA  (peroxisome)
   Genes: ECI1 and ECI2 and EHHADH and HADHA

7. HMR_3362, EC 1.1.1.35, 1.1.1.211
   (S)-3-hydroxy-11-cis-octadecenoyl-CoA + NAD+ => 3-oxo-11-cis-octadecenoyl-CoA + H+ + NADH  (peroxisome)
   Genes: EHHADH and HSD17B4 and ACAA1

8. HMR_3363, EC 2.3.1.16
   3-oxo-11-cis-octadecenoyl-CoA + CoA => acetyl-CoA + palmitoleoyl-CoA  (peroxisome)
   Genes: MYO5B and ACAA1

Subsystem: Beta oxidation of unsaturated fatty acids (n-7) (peroxisomal)